Galactose metabolism in Rhizophagus irregularis

Class: Carbohydrate metabolism. Proteins placed by automatic annotation (unreviewed entries).

Member: galactokinase (EC 2.7.1.6). Genes: RhiirA4_395182 (A0A2I1G2J8)
  alpha-D-galactose + ATP = alpha-D-galactose 1-phosphate + ADP + H(+) [RHEA:13553]
Member: UDP-glucose--hexose-1-phosphate uridylyltransferase (EC 2.7.7.12). Genes: RhiirA4_495269 (A0A2I1G214)
  alpha-D-galactose 1-phosphate + UDP-alpha-D-glucose = alpha-D-glucose 1-phosphate + UDP-alpha-D-galactose [RHEA:13989]
Other members. Genes: RhiirA4_406289 (A0A2I1GUE4)
